A KEGG organism pathway
Organism: Campylobacter molothri (Prokaryotes > Bacteria > Campylobacterota > Campylobacter)
The steps and any description are KEGG's general ones. This genome's genes are matched to them by orthology.
Only part of this genome's gene assignments is listed here.

[Reactions]
- D-Mannose 6-phosphate <=> D-Mannose 1-phosphate (R01818, EC 5.4.2.8). Catalysed by phosphomannomutase / phosphoglucomutase: CMOL_1091.
- GDP-4-dehydro-6-deoxy-D-mannose => GDP-L-fucose. GDP-L-fucose + NADP+ <=> GDP-4-dehydro-6-deoxy-D-mannose + NADPH + H+ (R05692, EC 1.1.1.271). Catalysed by GDP-L-fucose synthase: CMOL_1109.
- D-Fructose 1,6-bisphosphate => D-Fructose 6-phosphate. D-Fructose 1,6-bisphosphate + H2O <=> D-Fructose 6-phosphate + Orthophosphate (R00762, EC 3.1.3.11). Catalysed by fructose-1,6-bisphosphatase I: fbp (CMOL_0630).
- D-Fructose 1,6-bisphosphate <=> D-Glyceraldehyde 3-phosphate. D-Fructose 1,6-bisphosphate <=> Glycerone phosphate + D-Glyceraldehyde 3-phosphate (R01068, EC 4.1.2.13). Catalysed by fructose-bisphosphate aldolase, class II: fbaA (CMOL_0294).
- D-Glyceraldehyde 3-phosphate <=> Glycerone phosphate (R01015, EC 5.3.1.1). Catalysed by triosephosphate isomerase (TIM): tpiA (CMOL_1085).
- D-Fructose 1-phosphate <=> Glycerone phosphate + D-Glyceraldehyde (R02568, EC 4.1.2.13). Catalysed by fructose-bisphosphate aldolase, class II: fbaA.
- D-Allose 6-phosphate <=> D-Allulose 6-phosphate (R09030, EC 5.3.1.6). Catalysed by ribose 5-phosphate isomerase B: rpiB (CMOL_0530).
- 2-Dehydro-3-deoxy-L-fuconate => (S)-Lactaldehyde. 2-Dehydro-3-deoxy-L-fuconate <=> Pyruvate + (S)-Lactaldehyde (R13181, EC 4.1.2.64). Catalysed by 2-dehydro-3-deoxy-L-fuconate aldolase: dapA2 (CMOL_0263).

This pathway is Fructose and mannose metabolism - Campylobacter molothri.
KEGG pathway cmol00051
Class: Metabolism > Carbohydrate metabolism
